One subsystem of Gallimonas_merdigallinarum_corn_gapFilled_adapted (ParkinsonLab/Chicken_microbiome), a genome-scale metabolic model of Candidatus Gallimonas merdigallinarum: 14 reactions and 2 genes.

1. L-Leucine:2-oxoglutarate aminotransferase, EC 2.6.1.6, 2.6.1.42
   2-Oxoglutarate + L-Leucine ⇌ L-Glutamate + 4MOP  (cytosol)

2. L-Valine:2-oxoglutarate aminotransferase, EC 2.6.1.6, 2.6.1.42
   2-Oxoglutarate + L-Valine ⇌ L-Glutamate + 3-Methyl-2-oxobutanoate  (cytosol)

3. L-Isoleucine:2-oxoglutarate aminotransferase, EC 2.6.1.6, 2.6.1.42
   2-Oxoglutarate + L-Isoleucine ⇌ L-Glutamate + 3MOP  (cytosol)

4. 2,3-Dihydroxy-3-methylbutanoate:NADP+ oxidoreductase (isomerizing), EC 1.1.1.86, 1.1.1.89
   H+ + NADPH + ALCTT → NADP + 2,3-Dihydroxy-isovalerate  (cytosol)
   Genes: k141_239_666_1655

5. 2,3-Dihydroxy-3-methylbutanoate hydro-lyase, EC 4.2.1.9
   2,3-Dihydroxy-isovalerate → H2O + 3-Methyl-2-oxobutanoate  (cytosol)
   Genes: k141_649_1844_552

6. (R)-2,3-Dihydroxy-3-methylbutanoate:NADP+ oxidoreductase (isomerizing), EC 1.1.1.86, 1.1.1.89
   NADP + 2,3-Dihydroxy-isovalerate ⇌ H+ + NADPH + 2-Oxo-3-hydroxyisovalerate  (cytosol)
   Genes: k141_239_666_1655

7. (S)-2-Acetolactate methylmutase, EC 1.1.1.86, 1.1.1.89
   (2S)-2-hydroxy-2-methyl-3-oxobutanoate ⇌ 2-Oxo-3-hydroxyisovalerate  (cytosol)
   Genes: k141_239_666_1655

8. (S)-2-Aceto-2-hydroxybutanoate:NADP+ oxidoreductase (isomerizing), EC 1.1.1.86, 1.1.1.89
   2-Aceto-2-hydroxybutanoate ⇌ (R)-3-Hydroxy-3-methyl-2-oxopentanoate  (cytosol)
   Genes: k141_239_666_1655

9. (R)-2,3-Dihydroxy-3-methylpentanoate:NADP+ oxidoreductase (isomerizing), EC 1.1.1.86, 1.1.1.89
   NADP + 2,3-Dihydroxy-3-methylvalerate ⇌ H+ + NADPH + (R)-3-Hydroxy-3-methyl-2-oxopentanoate  (cytosol)
   Genes: k141_239_666_1655

10. ketol-acid reductoisomerase (2-Acetolactate), EC 1.1.1.86, 1.1.1.89
   H+ + NADPH + 2-Aceto-2-hydroxybutanoate ⇌ NADP + 2,3-Dihydroxy-3-methylvalerate  (cytosol)
   Genes: k141_239_666_1655

11. (R)-2,3-Dihydroxy-3-methylpentanoate hydro-lyase, EC 4.2.1.9
   2,3-Dihydroxy-3-methylvalerate → H2O + 3MOP  (cytosol)
   Genes: k141_649_1844_552

12. dihydroxy-acid dehydratase (2,3-dihydroxy-3-methylpentanoate), EC 4.2.1.9
   2,3-Dihydroxy-3-methylvalerate → H2O + (R)-2-Oxo-3-methylpentanoate  (cytosol)
   Genes: k141_649_1844_552

13. (R)-2,3-Dihydroxy-3-methylbutanoate:NADP+ oxidoreductase (isomerizing), EC 1.1.1.86, 1.1.1.89
   NADP + (2R)-2,3-dihydroxy-3-methylbutanoate ⇌ H+ + NADPH + (2S)-2-hydroxy-2-methyl-3-oxobutanoate  (cytosol)
   Genes: k141_239_666_1655

14. (R)-2,3-Dihydroxy-3-methylbutanoate hydro-lyase, EC 4.2.1.9
   (2R)-2,3-dihydroxy-3-methylbutanoate → H2O + 3-Methyl-2-oxobutanoate  (cytosol)
   Genes: k141_649_1844_552

Subsystem: L-isoleucine biosynthesis III